acetate and ATP formation from acetyl-CoA III

Organism: Synechococcus sp. PCC 11901
Source: CyanoCyc_PCC11901 (gene list; steps from MetaCyc) (computationally predicted pathway/genome database)

Identifier: PWY-8328
Synonyms: acetic acid formation from acetyl-CoA III
Pathway class: Fermentation to Acetate
Expected taxonomic range: Bacteria

Reaction steps:
1. coenzyme A + acetate + ATP <=> acetyl-CoA + diphosphate + AMP (EC 6.2.1.1; ACETATE--COA-LIGASE-RXN)

Genes (1): FEK30_RS13630
